One subsystem of EMBL GEMs Buttiauxella ferragutiae ATCC 51602, a genome-scale metabolic model of Buttiauxella ferragutiae ATCC 51602: 3 reactions and 4 genes.
The model file names no subsystems; reactions are grouped by the subsystem or pathway that their identifiers have in BiGG, VMH, KEGG or MetaCyc, so a group may be only a fragment of its pathway.

1. Fatty acid oxidation (tetradecanoate)
   ATP + 7 CoA + 6 FAD + 6 H2O + 6 NAD+ + Tetradecanoate (n-C14:0) => 7 Acetyl-CoA + AMP + 6 FADH2 + 6 H+ + 6 NADH + Diphosphate  (cytosol)
   Genes: WP_064541431.1 and WP_064541434.1 and WP_064549305.1 and WP_074388559.1

2. Fatty acid oxidation (n-C16:0)
   ATP + 8 CoA + 7 FAD + 7 H2O + Hexadecanoate (n-C16:0) + 7 NAD+ => 8 Acetyl-CoA + AMP + 7 FADH2 + 7 H+ + 7 NADH + Diphosphate  (cytosol)
   Genes: WP_064541431.1 and WP_064541434.1 and WP_064549305.1 and WP_074388559.1

3. Fatty acid oxidation (octadecanoate)
   ATP + 9 CoA + 8 FAD + 8 H2O + 8 NAD+ + Octadecanoate (n-C18:0) => 9 Acetyl-CoA + AMP + 8 FADH2 + 8 H+ + 8 NADH + Diphosphate  (cytosol)
   Genes: WP_064541431.1 and WP_064541434.1 and WP_064549305.1 and WP_074388559.1

Genes: WP_064541431.1, WP_064541434.1, WP_064549305.1, WP_074388559.1

Subsystem: Fatty Acid Metabolism